A KEGG organism pathway
Organism: Pantoea sp. At-9b (Prokaryotes > Bacteria > Enterobacteria > Pantoea)
Derived from the reference map by orthology, which does not show that the pathway is active here.

Reaction sequence 1:
(1) 5-(2-Hydroxyethyl)-4-methylthiazole => 4-Methyl-5-(2-phosphooxyethyl)thiazole. ATP + 5-(2-Hydroxyethyl)-4-methylthiazole <=> ADP + 4-Methyl-5-(2-phosphooxyethyl)thiazole (R04448, EC 2.7.1.50). Catalysed by hydroxyethylthiazole kinase: Pat9b_2620.
(2) New starting compound: 4-Amino-5-hydroxymethyl-2-methylpyrimidine => 4-Amino-2-methyl-5-(phosphooxymethyl)pyrimidine. ATP + 4-Amino-5-hydroxymethyl-2-methylpyrimidine <=> ADP + 4-Amino-2-methyl-5-(phosphooxymethyl)pyrimidine (R03471, EC 2.7.1.49). Catalysed by hydroxymethylpyrimidine/phosphomethylpyrimidine kinase: Pat9b_2619.
(3) 4-Amino-2-methyl-5-(phosphooxymethyl)pyrimidine => 4-Amino-5-hydroxymethyl-2-methylpyrimidine diphosphate. ATP + 4-Amino-2-methyl-5-(phosphooxymethyl)pyrimidine <=> ADP + 4-Amino-5-hydroxymethyl-2-methylpyrimidine diphosphate (R04509, EC 2.7.4.7). Catalysed by hydroxymethylpyrimidine/phosphomethylpyrimidine kinase: Pat9b_2619.
(4) 4-Amino-5-hydroxymethyl-2-methylpyrimidine diphosphate + 4-Methyl-5-(2-phosphooxyethyl)thiazole => Thiamin monophosphate. 4-Amino-5-hydroxymethyl-2-methylpyrimidine diphosphate + 4-Methyl-5-(2-phosphooxyethyl)thiazole <=> Diphosphate + Thiamin monophosphate (R03223, EC 2.5.1.3). Catalysed by thiamine-phosphate pyrophosphorylase: Pat9b_0214.

Reaction sequence 2 (genes listed for only part of it):
(1) Sulfur-carrier protein => Adenylyl-[sulfur-carrier protein]. Reaction R07459. No gene is listed for this step.
(2) Adenylyl-[sulfur-carrier protein] => Thiocarboxy-[sulfur-carrier protein]. [Enzyme]-S-sulfanylcysteine + Adenylyl-[sulfur-carrier protein] + Reduced acceptor <=> AMP + Thiocarboxy-[sulfur-carrier protein] + [Enzyme]-cysteine + Acceptor (R07461, EC 2.8.1.4). Catalysed by tRNA uracil 4-sulfurtransferase: Pat9b_0926.
(3) New starting compound: Glycine => Iminoglycine. Glycine + Oxygen <=> Iminoglycine + Hydrogen peroxide (R07463, EC 1.4.3.19). Catalysed by glycine oxidase: Pat9b_5339.
(4) 1-Deoxy-D-xylulose 5-phosphate + Iminoglycine + Thiocarboxy-[sulfur-carrier protein] => 2-[(2R,5Z)-2-Carboxy-4-methylthiazol-5(2H)-ylidene]ethyl phosphate. 1-Deoxy-D-xylulose 5-phosphate + Iminoglycine + Thiocarboxy-[sulfur-carrier protein] <=> 2-[(2R,5Z)-2-Carboxy-4-methylthiazol-5(2H)-ylidene]ethyl phosphate + Sulfur-carrier protein + 2 H2O (R10247, EC 2.8.1.10). Catalysed by thiazole synthase: Pat9b_5341.
(5) 2-[(2R,5Z)-2-Carboxy-4-methylthiazol-5(2H)-ylidene]ethyl phosphate => 2-(2-Carboxy-4-methylthiazol-5-yl)ethyl phosphate. Reaction R09977. No gene is listed for this step.
(6) New starting compound: Aminoimidazole ribotide => 4-Amino-2-methyl-5-(phosphooxymethyl)pyrimidine. Aminoimidazole ribotide + S-Adenosyl-L-methionine <=> 4-Amino-2-methyl-5-(phosphooxymethyl)pyrimidine + 5'-Deoxyadenosine + L-Methionine + Formate + CO (R03472, EC 4.1.99.17). Catalysed by phosphomethylpyrimidine synthase: Pat9b_0215.
(7) 4-Amino-2-methyl-5-(phosphooxymethyl)pyrimidine => 4-Amino-5-hydroxymethyl-2-methylpyrimidine diphosphate. Reaction R04509 (Pat9b_2619), as in step 3 of reaction sequence 1.
(8) 4-Amino-5-hydroxymethyl-2-methylpyrimidine diphosphate + 2-(2-Carboxy-4-methylthiazol-5-yl)ethyl phosphate => Thiamin monophosphate. 4-Amino-5-hydroxymethyl-2-methylpyrimidine diphosphate + 2-(2-Carboxy-4-methylthiazol-5-yl)ethyl phosphate <=> Thiamin monophosphate + Diphosphate + CO2 (R10712, EC 2.5.1.3). Catalysed by thiamine-phosphate pyrophosphorylase: Pat9b_0214.
(9) Thiamin monophosphate => Thiamin diphosphate. ATP + Thiamin monophosphate <=> ADP + Thiamin diphosphate (R00617, EC 2.7.4.16). Catalysed by thiamine-monophosphate kinase: Pat9b_0920.

Further reactions:
* Thiamin monophosphate => Thiamine. Thiamin monophosphate + H2O <=> Thiamine + Orthophosphate (R02135, EC 3.1.3.1, 3.1.3.100). Catalysed by alkaline phosphatase: Pat9b_2358; ribosome biogenesis GTPase / thiamine phosphate phosphatase: Pat9b_3566.
* Thiamin diphosphate => Thiamin monophosphate. Thiamin diphosphate + H2O <=> Thiamin monophosphate + Orthophosphate (R00615, EC 3.6.1.-). Catalysed by ribosome biogenesis GTPase / thiamine phosphate phosphatase: Pat9b_3566.
* Thiamin diphosphate => Thiamin triphosphate. Thiamin diphosphate + ADP <=> Thiamin triphosphate + AMP (R11319, EC 2.7.4.3). Catalysed by adenylate kinase: Pat9b_0985.
* Thiamine => 4-Amino-5-hydroxymethyl-2-methylpyrimidine + 5-(2-Hydroxyethyl)-4-methylthiazole. Thiamine + H2O <=> 4-Amino-5-hydroxymethyl-2-methylpyrimidine + 5-(2-Hydroxyethyl)-4-methylthiazole + H+ (R02133, EC 3.5.99.2). Catalysed by thiaminase (transcriptional activator TenA): Pat9b_5574.
* Thiamine => Thiamin monophosphate. ATP + Thiamine <=> ADP + Thiamin monophosphate (R02134, EC 2.7.1.89). Catalysed by thiamine kinase: Pat9b_1496.
* 4-Amino-5-aminomethyl-2-methylpyrimidine => 4-Amino-5-hydroxymethyl-2-methylpyrimidine. 4-Amino-5-aminomethyl-2-methylpyrimidine + H2O <=> 4-Amino-5-hydroxymethyl-2-methylpyrimidine + Ammonia (R09993, EC 3.5.99.2). Catalysed by thiaminase (transcriptional activator TenA): Pat9b_5574.
* D-Glyceraldehyde 3-phosphate + Pyruvate => 1-Deoxy-D-xylulose 5-phosphate. Pyruvate + D-Glyceraldehyde 3-phosphate <=> 1-Deoxy-D-xylulose 5-phosphate + CO2 (R05636, EC 2.2.1.7). Catalysed by 1-deoxy-D-xylulose-5-phosphate synthase: Pat9b_0923.
* [Enzyme]-cysteine + L-Cysteine => [Enzyme]-S-sulfanylcysteine. [Enzyme]-cysteine + L-Cysteine <=> [Enzyme]-S-sulfanylcysteine + L-Alanine (R07460, EC 2.8.1.7). Catalysed by cysteine desulfurase: Pat9b_2937, Pat9b_4711.

Name of this pathway: Thiamine metabolism - Pantoea sp. At-9b
KEGG pathway pao00730
Class: Metabolism > Metabolism of cofactors and vitamins

Modules complete in this genome:
* Thiamine salvage pathway, HMP/HET => TMP (M00899)
